Purine metabolism - Treponema phagedenis
KEGG pathway tphg00230
Organism: Treponema phagedenis (Prokaryotes > Bacteria > Spirochaetota > Treponema)
Derived from the reference map by orthology, which does not show that the pathway is active here.
Class: Metabolism > Nucleotide metabolism

[De novo purine biosynthesis, PRPP + glutamine => IMP (module M00048, partly present)]
Step 1: 5-Phospho-alpha-D-ribose 1-diphosphate + L-Glutamine => 5-Phosphoribosylamine. 5-Phosphoribosylamine + Diphosphate + L-Glutamate <=> L-Glutamine + 5-Phospho-alpha-D-ribose 1-diphosphate + H2O (R01072, EC 2.4.2.14). Catalysed by amidophosphoribosyltransferase: FUT81_13245.
Step 2: 5-Phosphoribosylamine => 5'-Phosphoribosylglycinamide. ATP + 5-Phosphoribosylamine + Glycine <=> ADP + Orthophosphate + 5'-Phosphoribosylglycinamide (R04144, EC 6.3.4.13). Catalysed by phosphoribosylamine---glycine ligase: purD (FUT81_02160).
Step 3: 5'-Phosphoribosylglycinamide => 5'-Phosphoribosyl-N-formylglycinamide. 10-Formyltetrahydrofolate + 5'-Phosphoribosylglycinamide <=> Tetrahydrofolate + 5'-Phosphoribosyl-N-formylglycinamide (R04325, EC 2.1.2.2). Catalysed by phosphoribosylglycinamide formyltransferase 1: FUT81_14710.
Step 4: 5'-Phosphoribosyl-N-formylglycinamide => 2-(Formamido)-N1-(5'-phosphoribosyl)acetamidine. ATP + 5'-Phosphoribosyl-N-formylglycinamide + L-Glutamine + H2O <=> ADP + Orthophosphate + 2-(Formamido)-N1-(5'-phosphoribosyl)acetamidine + L-Glutamate (R04463, EC 6.3.5.3). Catalysed by phosphoribosylformylglycinamidine synthase: FUT81_13255.
Step 5: 2-(Formamido)-N1-(5'-phosphoribosyl)acetamidine => Aminoimidazole ribotide. ATP + 2-(Formamido)-N1-(5'-phosphoribosyl)acetamidine <=> ADP + Orthophosphate + Aminoimidazole ribotide (R04208, EC 6.3.3.1). Catalysed by phosphoribosylformylglycinamidine cyclo-ligase: FUT81_14715.
Step 6: Aminoimidazole ribotide => 5-Carboxyamino-1-(5-phospho-D-ribosyl)imidazole. Reaction R07404. No gene is listed for this step.
Step 7: 5-Carboxyamino-1-(5-phospho-D-ribosyl)imidazole <=> 1-(5-Phospho-D-ribosyl)-5-amino-4-imidazolecarboxylate (R07405, EC 5.4.99.18). Catalysed by 5-(carboxyamino)imidazole ribonucleotide mutase: purE (FUT81_13250).
Step 8: 1-(5-Phospho-D-ribosyl)-5-amino-4-imidazolecarboxylate <=> 1-(5'-Phosphoribosyl)-5-amino-4-(N-succinocarboxamide)-imidazole. ATP + 1-(5-Phospho-D-ribosyl)-5-amino-4-imidazolecarboxylate + L-Aspartate <=> ADP + Orthophosphate + 1-(5'-Phosphoribosyl)-5-amino-4-(N-succinocarboxamide)-imidazole (R04591, EC 6.3.2.6). Catalysed by phosphoribosylaminoimidazole-succinocarboxamide synthase: FUT81_13260.
Step 9: 1-(5'-Phosphoribosyl)-5-amino-4-(N-succinocarboxamide)-imidazole <=> 1-(5'-Phosphoribosyl)-5-amino-4-imidazolecarboxamide. Reaction R04559. No gene is listed for this step.
Step 10: 1-(5'-Phosphoribosyl)-5-amino-4-imidazolecarboxamide => 1-(5'-Phosphoribosyl)-5-formamido-4-imidazolecarboxamide. 10-Formyltetrahydrofolate + 1-(5'-Phosphoribosyl)-5-amino-4-imidazolecarboxamide <=> Tetrahydrofolate + 1-(5'-Phosphoribosyl)-5-formamido-4-imidazolecarboxamide (R04560, EC 2.1.2.3). Catalysed by phosphoribosylaminoimidazolecarboxamide formyltransferase / IMP cyclohydrolase: purH (FUT81_02165).
Step 11: 1-(5'-Phosphoribosyl)-5-formamido-4-imidazolecarboxamide <=> IMP. IMP + H2O <=> 1-(5'-Phosphoribosyl)-5-formamido-4-imidazolecarboxamide (R01127, EC 3.5.4.10). Catalysed by phosphoribosylaminoimidazolecarboxamide formyltransferase / IMP cyclohydrolase: purH.

[Adenine ribonucleotide degradation, AMP => Urate (module M00958, partly present)]
Step 1: AMP => IMP. Reaction R00181. No gene is listed for this step.
Step 2: IMP => Inosine. IMP + H2O <=> Inosine + Orthophosphate (R01126, EC 3.1.3.5). Catalysed by 5'/3'-nucleotidase: surE (FUT81_09930); 5'-nucleotidase / UDP-sugar diphosphatase: nadN (FUT81_02015), nadN (FUT81_02940).
Step 3: From the substrate of step 1: AMP => Adenosine. AMP + H2O <=> Adenosine + Orthophosphate (R00183, EC 3.1.3.5). Catalysed by 5'/3'-nucleotidase: surE; 5'-nucleotidase / UDP-sugar diphosphatase: nadN.
Step 4: Adenosine => Inosine. Adenosine + H2O <=> Inosine + Ammonia (R01560, EC 3.5.4.4). Catalysed by purine-nucleoside/S-methyl-5'-thioadenosine phosphorylase / adenosine deaminase: FUT81_11285.
Step 5: Inosine <=> Hypoxanthine. Inosine + Orthophosphate <=> Hypoxanthine + alpha-D-Ribose 1-phosphate (R01863, EC 2.4.2.1). Catalysed by purine-nucleoside phosphorylase: deoD (FUT81_05355); purine-nucleoside/S-methyl-5'-thioadenosine phosphorylase / adenosine deaminase: FUT81_11285.
Step 6: Hypoxanthine => Xanthine. Reaction R01768 or R01769. No gene is listed for this step.
Step 7: Xanthine => Urate. Reaction R02103 or R02107. No gene is listed for this step.

[Guanine ribonucleotide biosynthesis, IMP => GDP,GTP (module M00050, partly present)]
Step 1: IMP => Xanthosine 5'-phosphate. IMP + NAD+ + H2O <=> Xanthosine 5'-phosphate + NADH + H+ (R01130, EC 1.1.1.205). Catalysed by IMP dehydrogenase: FUT81_01425.
Step 2: Xanthosine 5'-phosphate => GMP. ATP + Xanthosine 5'-phosphate + Ammonia <=> AMP + Diphosphate + GMP (R01230, EC 6.3.5.2). Catalysed by GMP synthase (glutamine-hydrolysing): guaA (FUT81_14070). Alternatively: ATP + Xanthosine 5'-phosphate + L-Glutamine + H2O <=> AMP + Diphosphate + GMP + L-Glutamate (R01231, EC 6.3.5.2). Catalysed by GMP synthase (glutamine-hydrolysing): guaA.
Step 3: GMP <=> GDP. Reaction R00332. No gene is listed for this step.
Step 4: GDP <=> GTP. Reaction R00330. No gene is listed for this step.

[Guanine ribonucleotide degradation, GMP => Urate (module M00959, partly present)]
Step 1: GMP => Guanosine. GMP + H2O <=> Guanosine + Orthophosphate (R01227, EC 3.1.3.5). Catalysed by 5'/3'-nucleotidase: surE; 5'-nucleotidase / UDP-sugar diphosphatase: nadN.
Step 2: Guanosine <=> Guanine. Guanosine + Orthophosphate <=> Guanine + alpha-D-Ribose 1-phosphate (R02147, EC 2.4.2.1). Catalysed by purine-nucleoside phosphorylase: deoD; purine-nucleoside/S-methyl-5'-thioadenosine phosphorylase / adenosine deaminase: FUT81_11285.
Step 3: Guanine => Xanthine. Reaction R01676. No gene is listed for this step.
Step 4: Xanthine => Urate. Reaction R02103 or R02107. No gene is listed for this step.

[Further reactions]
- AMP <=> ADP. ATP + AMP <=> 2 ADP (R00127, EC 2.7.4.3). Catalysed by adenylate kinase: FUT81_08685.
- D-Ribose 5-phosphate => 5-Phospho-alpha-D-ribose 1-diphosphate. ATP + D-Ribose 5-phosphate <=> AMP + 5-Phospho-alpha-D-ribose 1-diphosphate (R01049, EC 2.7.6.1). Catalysed by ribose-phosphate pyrophosphokinase: prs (FUT81_00985).
- 1-(5'-Phosphoribosyl)-5-amino-4-imidazolecarboxamide <=> 5-Amino-4-imidazolecarboxyamide. 1-(5'-Phosphoribosyl)-5-amino-4-imidazolecarboxamide + Diphosphate <=> 5-Amino-4-imidazolecarboxyamide + 5-Phospho-alpha-D-ribose 1-diphosphate (R04378, EC 2.4.2.7). Catalysed by adenine phosphoribosyltransferase: FUT81_09755.
- Adenine <=> Deoxyadenosine. Deoxyadenosine + Orthophosphate <=> Adenine + 2-Deoxy-D-ribose 1-phosphate (R02557, EC 2.4.2.1). Catalysed by purine-nucleoside phosphorylase: deoD.
- dAMP <=> dADP. ATP + dAMP <=> ADP + dADP (R01547, EC 2.7.4.3). Catalysed by adenylate kinase: FUT81_08685.
- dAMP <=> Deoxyadenosine. dAMP + H2O <=> Deoxyadenosine + Orthophosphate (R02088, EC 3.1.3.5). Catalysed by 5'/3'-nucleotidase: surE; 5'-nucleotidase / UDP-sugar diphosphatase: nadN.
- Deoxyinosine <=> Hypoxanthine. Deoxyinosine + Orthophosphate <=> Hypoxanthine + 2-Deoxy-D-ribose 1-phosphate (R02748, EC 2.4.2.1). Catalysed by purine-nucleoside phosphorylase: deoD.
- AMP <=> Adenine. AMP + Diphosphate <=> Adenine + 5-Phospho-alpha-D-ribose 1-diphosphate (R00190, EC 2.4.2.7). Catalysed by adenine phosphoribosyltransferase: FUT81_09755.
- Adenosine <=> Adenine. Adenosine + Orthophosphate <=> Adenine + alpha-D-Ribose 1-phosphate (R01561, EC 2.4.2.1). Catalysed by purine-nucleoside phosphorylase: deoD; purine-nucleoside/S-methyl-5'-thioadenosine phosphorylase / adenosine deaminase: FUT81_11285.
- Xanthosine 5'-phosphate => Xanthosine. Xanthosine 5'-phosphate + H2O <=> Xanthosine + Orthophosphate (R02719, EC 3.1.3.5). Catalysed by 5'/3'-nucleotidase: surE; 5'-nucleotidase / UDP-sugar diphosphatase: nadN.
- Xanthosine <=> Xanthine. Xanthosine + Orthophosphate <=> Xanthine + alpha-D-Ribose 1-phosphate (R02297, EC 2.4.2.1). Catalysed by purine-nucleoside phosphorylase: deoD.
- Carbamoyl phosphate => HCO3- + Ammonia. ATP + Ammonia + HCO3- <=> ADP + Carbamoyl phosphate + H2O (R00150, EC 2.7.2.2). Catalysed by carbamate kinase: arcC (FUT81_13655).
- ADP => dADP. dADP + Thioredoxin disulfide + H2O <=> Thioredoxin + ADP (R02017, EC 1.17.4.1). Catalysed by ribonucleoside-diphosphate reductase alpha chain: FUT81_13665; ribonucleoside-diphosphate reductase beta chain: FUT81_04185.
- ATP => 3',5'-Cyclic AMP. ATP <=> 3',5'-Cyclic AMP + Diphosphate (R00089, EC 4.6.1.1). Catalysed by adenylate cyclase: FUT81_07920; adenylate cyclase, class 2: FUT81_07145.
- ATP => dATP. ATP + Formate <=> dATP + CO2 + H2O (R11634, EC 1.1.98.6). Catalysed by ribonucleoside-triphosphate reductase (formate): FUT81_06530.
- GDP => dGDP. dGDP + Thioredoxin disulfide + H2O <=> GDP + Thioredoxin (R02019, EC 1.17.4.1). Catalysed by ribonucleoside-diphosphate reductase alpha chain: FUT81_13665; ribonucleoside-diphosphate reductase beta chain: FUT81_04185.
- dGTP => dGMP. dGTP + H2O <=> dGMP + Diphosphate (R01855, EC 3.6.1.-). Catalysed by XTP/dITP diphosphohydrolase: rdgB (FUT81_05710).
- dGMP <=> Deoxyguanosine. dGMP + H2O <=> Deoxyguanosine + Orthophosphate (R01968, EC 3.1.3.5). Catalysed by 5'/3'-nucleotidase: surE; 5'-nucleotidase / UDP-sugar diphosphatase: nadN.
- Deoxyguanosine <=> Guanine. Deoxyguanosine + Orthophosphate <=> Guanine + 2-Deoxy-D-ribose 1-phosphate (R01969, EC 2.4.2.1). Catalysed by purine-nucleoside phosphorylase: deoD.
- GTP => Guanosine 3'-diphosphate 5'-triphosphate. ATP + GTP <=> AMP + Guanosine 3'-diphosphate 5'-triphosphate (R00429, EC 2.7.6.5). Catalysed by GTP diphosphokinase / guanosine-3',5'-bis(diphosphate) 3'-diphosphatase: FUT81_12035; GTP pyrophosphokinase: FUT81_11210.
- Guanosine 3',5'-bis(diphosphate) <=> GDP. Guanosine 3',5'-bis(diphosphate) + H2O <=> GDP + Diphosphate (R00336, EC 3.1.7.2). Catalysed by GTP diphosphokinase / guanosine-3',5'-bis(diphosphate) 3'-diphosphatase: FUT81_12035.
- GTP => 3',5'-Cyclic GMP. GTP <=> 3',5'-Cyclic GMP + Diphosphate (R00434, EC 4.6.1.1). Catalysed by adenylate cyclase: FUT81_07920; adenylate cyclase, class 2: FUT81_07145.
- GTP => dGTP. GTP + Formate <=> dGTP + CO2 + H2O (R11633, EC 1.1.98.6). Catalysed by ribonucleoside-triphosphate reductase (formate): FUT81_06530.
- ITP => IMP. ITP + H2O <=> IMP + Diphosphate (R00720, EC 3.6.1.66). Catalysed by XTP/dITP diphosphohydrolase: rdgB.
- ADP-ribose => D-Ribose 5-phosphate. ADP-ribose + H2O <=> AMP + D-Ribose 5-phosphate (R01054, EC 3.6.1.13, 3.6.1.-). Catalysed by ADP-ribose diphosphatase: FUT81_10820.
- alpha-D-Ribose 1-phosphate <=> D-Ribose 5-phosphate (R01057, EC 5.4.2.2, 5.4.2.7). Catalysed by phosphoglucomutase: FUT81_01730, FUT81_06620; phosphopentomutase: FUT81_07715, FUT81_10630.
- XTP => Xanthosine 5'-phosphate. XTP + H2O <=> Xanthosine 5'-phosphate + Diphosphate (R02720, EC 3.6.1.66). Catalysed by XTP/dITP diphosphohydrolase: rdgB.
- dITP => 2'-Deoxyinosine 5'-phosphate. dITP + H2O <=> 2'-Deoxyinosine 5'-phosphate + Diphosphate (R03531, EC 3.6.1.66). Catalysed by XTP/dITP diphosphohydrolase: rdgB.
- 2',3'-Cyclic AMP => 3'-AMP. 2',3'-Cyclic AMP + H2O <=> 3'-AMP (R03537, EC 3.1.4.16). Catalysed by 2',3'-cyclic-nucleotide 2'-phosphodiesterase / 3'-nucleotidase: FUT81_03270; 2',3'-cyclic-nucleotide 2'-phosphodiesterase: FUT81_05690.
- 3'-AMP => Adenosine. 3'-AMP + H2O <=> Adenosine + Orthophosphate (R01562, EC 3.1.3.6). Catalysed by 2',3'-cyclic-nucleotide 2'-phosphodiesterase / 3'-nucleotidase: FUT81_03270; 5'/3'-nucleotidase: surE.
- 2',3'-Cyclic GMP => Guanosine 3'-phosphate. 2',3'-Cyclic GMP + H2O <=> Guanosine 3'-phosphate (R05135, EC 3.1.4.16). Catalysed by 2',3'-cyclic-nucleotide 2'-phosphodiesterase / 3'-nucleotidase: FUT81_03270; 2',3'-cyclic-nucleotide 2'-phosphodiesterase: FUT81_05690.
- Guanosine 3'-phosphate => Guanosine. Guanosine 3'-phosphate + H2O <=> Guanosine + Orthophosphate (R02148, EC 3.1.3.6). Catalysed by 2',3'-cyclic-nucleotide 2'-phosphodiesterase / 3'-nucleotidase: FUT81_03270; 5'/3'-nucleotidase: surE.

[Modules complete in this genome]
- PRPP biosynthesis, ribose-5P => PRPP (M00005)
